A KEGG organism pathway
Organism: Corynebacterium lactis (Prokaryotes > Bacteria > Actinomycetota > Corynebacterium)
Projected from a reference pathway through KEGG orthologs, so not all of it need apply to this organism.

## Reaction sequence 1
1) Propanoyl-CoA => (S)-Methylmalonyl-CoA. ATP + Propanoyl-CoA + HCO3- <=> ADP + Orthophosphate + (S)-Methylmalonyl-CoA (R01859, EC 6.4.1.3). Catalysed by acetyl-CoA/propionyl-CoA/long-chain acyl-CoA carboxylase, biotin carboxylase, biotin carboxyl carrier protein: CLAC_09615; propionyl-CoA/long-chain acyl-CoA carboxylase carboxyl transferase subunit: CLAC_09565, CLAC_09570; acyl-CoA carboxylase epsilon subunit: CLAC_09575.
2) (S)-Methylmalonyl-CoA <=> (R)-Methylmalonyl-CoA. (R)-Methylmalonyl-CoA <=> (S)-Methylmalonyl-CoA (R02765, EC 5.1.99.1). Catalysed by methylmalonyl-CoA/ethylmalonyl-CoA epimerase: CLAC_04620.
3) (R)-Methylmalonyl-CoA <=> Succinyl-CoA (R00833, EC 5.4.99.2). Catalysed by methylmalonyl-CoA mutase: CLAC_06365, CLAC_06370.

## Reaction sequence 2 (genes listed for only part of it)
1) L-Leucine <=> 4-Methyl-2-oxopentanoate. L-Leucine + 2-Oxoglutarate <=> 4-Methyl-2-oxopentanoate + L-Glutamate (R01090, EC 2.6.1.42). Catalysed by branched-chain amino acid aminotransferase: CLAC_08080.
2) 4-Methyl-2-oxopentanoate + Enzyme N6-(lipoyl)lysine => [Dihydrolipoyllysine-residue (2-methylpropanoyl)transferase] S-(3-methylbutanoyl)dihydrolipoyllysine. Reaction R07601 then R07602. No gene is listed for this step.
3) [Dihydrolipoyllysine-residue (2-methylpropanoyl)transferase] S-(3-methylbutanoyl)dihydrolipoyllysine => 3-Methylbutanoyl-CoA + Enzyme N6-(dihydrolipoyl)lysine. Reaction R04097. No gene is listed for this step.
4) Enzyme N6-(dihydrolipoyl)lysine => Enzyme N6-(lipoyl)lysine. Enzyme N6-(dihydrolipoyl)lysine + NAD+ <=> Enzyme N6-(lipoyl)lysine + NADH + H+ (R07618, EC 1.8.1.4). Catalysed by dihydrolipoyl dehydrogenase: CLAC_01215.
5) From the product of step 3: 3-Methylbutanoyl-CoA => 3-Methylcrotonyl-CoA. 3-Methylbutanoyl-CoA + FAD <=> 3-Methylcrotonyl-CoA + FADH2 (R04095, EC 1.3.8.7). Catalysed by acyl-CoA dehydrogenase: CLAC_10760.
6) 3-Methylcrotonyl-CoA => 3-Methylglutaconyl-CoA. ATP + 3-Methylcrotonyl-CoA + HCO3- <=> ADP + Orthophosphate + 3-Methylglutaconyl-CoA (R04138, EC 6.4.1.4). Catalysed by 3-methylcrotonyl-CoA carboxylase alpha subunit: CLAC_02625; 3-methylcrotonyl-CoA carboxylase beta subunit: CLAC_02620.
7) 3-Methylglutaconyl-CoA <=> (S)-3-Hydroxy-3-methylglutaryl-CoA. Reaction R02085. No gene is listed for this step.
8) (S)-3-Hydroxy-3-methylglutaryl-CoA => Acetoacetate. Reaction R01360. No gene is listed for this step.

## Further reactions
- (S)-2-Methylbutanoyl-CoA => 2-Methylbut-2-enoyl-CoA. (S)-2-Methylbutanoyl-CoA + Acceptor <=> 2-Methylbut-2-enoyl-CoA + Reduced acceptor (R03172, EC 1.3.8.5, 1.3.8.7). Catalysed by acyl-CoA dehydrogenase: CLAC_10760; short-chain 2-methylacyl-CoA dehydrogenase: CLAC_02630.
- 2-Methylbut-2-enoyl-CoA => (2S,3S)-3-Hydroxy-2-methylbutanoyl-CoA. (2S,3S)-3-Hydroxy-2-methylbutanoyl-CoA <=> 2-Methylbut-2-enoyl-CoA + H2O (R04204, EC 4.2.1.17). Catalysed by enoyl-CoA hydratase: CLAC_11360; 3-hydroxyacyl-CoA dehydrogenase / enoyl-CoA hydratase / 3-hydroxybutyryl-CoA epimerase: CLAC_11665.
- (2S,3S)-3-Hydroxy-2-methylbutanoyl-CoA <=> 2-Methylacetoacetyl-CoA. (2S,3S)-3-Hydroxy-2-methylbutanoyl-CoA + NAD+ <=> 2-Methylacetoacetyl-CoA + NADH + H+ (R04203, EC 1.1.1.35). Catalysed by 3-hydroxyacyl-CoA dehydrogenase / enoyl-CoA hydratase / 3-hydroxybutyryl-CoA epimerase: CLAC_11665.
- Acetyl-CoA <=> Acetoacetyl-CoA. 2 Acetyl-CoA <=> CoA + Acetoacetyl-CoA (R00238, EC 2.3.1.9). Catalysed by acetyl-CoA C-acetyltransferase: CLAC_10390, CLAC_02660, CLAC_11660.
- Acetyl-CoA + Acetoacetyl-CoA => (S)-3-Hydroxy-3-methylglutaryl-CoA. (S)-3-Hydroxy-3-methylglutaryl-CoA + CoA <=> Acetyl-CoA + H2O + Acetoacetyl-CoA (R01978, EC 2.3.3.10). Catalysed by hydroxymethylglutaryl-CoA synthase: CLAC_02250.
- 2-Methylpropanoyl-CoA => 2-Methylprop-2-enoyl-CoA. 2-Methylpropanoyl-CoA + Acceptor <=> 2-Methylprop-2-enoyl-CoA + Reduced acceptor (R02661, EC 1.3.8.5, 1.3.8.7). Catalysed by acyl-CoA dehydrogenase: CLAC_10760; short-chain 2-methylacyl-CoA dehydrogenase: CLAC_02630.
- 2-Methylprop-2-enoyl-CoA => (S)-3-Hydroxyisobutyryl-CoA. 2-Methylprop-2-enoyl-CoA + H2O <=> (S)-3-Hydroxyisobutyryl-CoA (R04224, EC 4.2.1.17). Catalysed by enoyl-CoA hydratase: CLAC_11360; 3-hydroxyacyl-CoA dehydrogenase / enoyl-CoA hydratase / 3-hydroxybutyryl-CoA epimerase: CLAC_11665.
- (S)-3-Hydroxyisobutyrate <=> (S)-Methylmalonate semialdehyde. (S)-3-Hydroxyisobutyrate + NAD+ <=> (S)-Methylmalonate semialdehyde + NADH + H+ (R05066, EC 1.1.1.31). Catalysed by 3-hydroxyisobutyrate dehydrogenase: CLAC_11400.
- 3-Methylcrotonyl-CoA <=> 3-Hydroxyisovaleryl-CoA. 3-Hydroxyisovaleryl-CoA <=> 3-Methylcrotonyl-CoA + H2O (R04137, EC 4.2.1.17). Catalysed by enoyl-CoA hydratase: CLAC_11360; 3-hydroxyacyl-CoA dehydrogenase / enoyl-CoA hydratase / 3-hydroxybutyryl-CoA epimerase: CLAC_11665.
- Acetoacetate <=> Acetoacetyl-CoA. Succinyl-CoA + Acetoacetate <=> Succinate + Acetoacetyl-CoA (R00410, EC 2.8.3.5). Catalysed by 3-oxoacid CoA-transferase subunit A: CLAC_02650; 3-oxoacid CoA-transferase subunit B: CLAC_02655.
- L-Valine <=> 3-Methyl-2-oxobutanoic acid. L-Valine + 2-Oxoglutarate <=> 3-Methyl-2-oxobutanoic acid + L-Glutamate (R01214, EC 2.6.1.42). Catalysed by branched-chain amino acid aminotransferase: CLAC_08080.
- 2-Methyl-3-oxopropanoate => Propanoyl-CoA. 2-Methyl-3-oxopropanoate + CoA + NAD+ <=> Propanoyl-CoA + CO2 + NADH + H+ (R00922, EC 1.2.1.27). Catalysed by malonate-semialdehyde dehydrogenase (acetylating) / methylmalonate-semialdehyde dehydrogenase: CLAC_11395.
- L-Isoleucine <=> (S)-3-Methyl-2-oxopentanoic acid. L-Isoleucine + 2-Oxoglutarate <=> (S)-3-Methyl-2-oxopentanoic acid + L-Glutamate (R02199, EC 2.6.1.42). Catalysed by branched-chain amino acid aminotransferase: CLAC_08080.
- L-3-Aminoisobutanoate <=> (S)-Methylmalonate semialdehyde. L-3-Aminoisobutanoate + 2-Oxoglutarate <=> (S)-Methylmalonate semialdehyde + L-Glutamate (R04188, EC 2.6.1.22). Catalysed by 4-aminobutyrate aminotransferase / (S)-3-amino-2-methylpropionate transaminase / 5-aminovalerate transaminase: CLAC_11240.

Name of this pathway: Valine, leucine and isoleucine degradation - Corynebacterium lactis
KEGG pathway clw00280
Class: Metabolism > Amino acid metabolism

## Modules complete in this genome
- Propanoyl-CoA metabolism, propanoyl-CoA => succinyl-CoA (M00741)
